# Photosynthesis > photophosphorylation > chlororespiration > NADH dehydrogenase-like (NDH) complex > assembly and maintenance > Cpn60 chaperonin heterodimer

Organism: Ananas comosus
Source: MapMan bin assignment (PLAZA 5.0)

Photosynthesis > photophosphorylation > chlororespiration > NADH dehydrogenase-like (NDH) complex > assembly and maintenance > Cpn60 chaperonin heterodimer > subunit alpha (4):
Aco007461, Aco010414, Aco027632, LOC109729019

Photosynthesis > photophosphorylation > chlororespiration > NADH dehydrogenase-like (NDH) complex > assembly and maintenance > Cpn60 chaperonin heterodimer > subunit beta (1):
- LOC109727298 (ruBisCO large subunit-binding protein subunit beta, chloroplastic)

Identifier: 1.1.8.1.6.2
Parent bin: Photosynthesis > photophosphorylation > chlororespiration > NADH dehydrogenase-like (NDH) complex > assembly and maintenance
Child terms with annotated genes: Photosynthesis > photophosphorylation > chlororespiration > NADH dehydrogenase-like (NDH) complex > assembly and maintenance > Cpn60 chaperonin heterodimer > subunit alpha (4); Photosynthesis > photophosphorylation > chlororespiration > NADH dehydrogenase-like (NDH) complex > assembly and maintenance > Cpn60 chaperonin heterodimer > subunit beta (1)
